Tricarboxylic acid cycle in Acinetobacter haemolyticus CIP 64.3 = MTCC 9819

Class: Carbohydrate metabolism. Proteins placed by automatic annotation (unreviewed entries).

Sub-pathway: isocitrate from oxaloacetate
Step 1 of 2: citrate synthase (unknown stereospecificity) (EC 2.3.3.16); citrate (Si)-synthase (EC 2.3.3.1). Genes: F927_02380 (N9F2Y4)
  oxaloacetate + acetyl-CoA + H2O = citrate + CoA + H(+) [RHEA:16845]
Step 1 of 2: citrate synthase (unknown stereospecificity) (EC 2.3.3.16); citrate (Si)-synthase (EC 2.3.3.1); 2-methylcitrate synthase (EC 2.3.3.5). Genes: F927_00306 (N9FG29)
  oxaloacetate + acetyl-CoA + H2O = citrate + CoA + H(+) [RHEA:16845]
  propanoyl-CoA + oxaloacetate + H2O = (2S,3S)-2-methylcitrate + CoA + H(+) [RHEA:23780]
Step 2 of 2: aconitate hydratase (EC 4.2.1.3). Genes: F927_00124 (N9GXT4)
  citrate = D-threo-isocitrate [RHEA:10336]
Step 2 of 2: aconitate hydratase (EC 4.2.1.3); 2-methylisocitrate dehydratase (EC 4.2.1.99). Genes: F927_01459 (N9F761)
  citrate = D-threo-isocitrate [RHEA:10336]
  (2S,3R)-3-hydroxybutane-1,2,3-tricarboxylate = 2-methyl-cis-aconitate + H2O [RHEA:17941]

Sub-pathway: succinate from succinyl-CoA (ligase route)
Step 1 of 1: succinate--CoA ligase (ADP-forming) (EC 6.2.1.5); succinate--CoA ligase (GDP-forming) (EC 6.2.1.4). Genes: sucD (F927_02370, N9F2X5), sucC (F927_02371, N9GJ33)
  succinate + ATP + CoA = succinyl-CoA + ADP + phosphate [RHEA:17661]
  GTP + succinate + CoA = succinyl-CoA + GDP + phosphate [RHEA:22120]

Sub-pathway: fumarate from succinate (eukaryal route)
Step 1 of 1: succinate dehydrogenase (EC 1.3.5.1). Genes: F927_02376 (N9GJ35)
  a quinone + succinate = fumarate + a quinol [RHEA:40523]

Sub-pathway: (S)-malate from fumarate
Step 1 of 1: fumarate hydratase (EC 4.2.1.2). Genes: fumC (F927_01313, N9GN83)
  (S)-malate = fumarate + H2O [RHEA:12460]

Not placed at a step:
Other members. Genes: F927_02377 (N9GCA3)
